Pathway: Carbon fixation in photosynthetic organisms - Halostagnicola larsenii
KEGG pathway hlr00710
Organism: Halostagnicola larsenii (Prokaryotes > Archaea > Methanobacteriota > Halostagnicola)
The steps and any description are KEGG's general ones. This genome's genes are matched to them by orthology.
Class: Metabolism > Energy metabolism

## CAM (Crassulacean acid metabolism), dark (module M00168, complete in this genome)
Step 1: Phosphoenolpyruvate + CO2 => Oxaloacetate. Orthophosphate + Oxaloacetate <=> H2O + Phosphoenolpyruvate + CO2 (R00345, EC 4.1.1.31). Catalysed by phosphoenolpyruvate carboxylase: HALLA_14155.
Step 2: Oxaloacetate => (S)-Malate. (S)-Malate + NAD+ <=> Oxaloacetate + NADH + H+ (R00342, EC 1.1.1.37). Catalysed by malate dehydrogenase: HALLA_01995, HALLA_19555, HALLA_19880.

## Further reactions
  3-Phospho-D-glycerate => 3-Phospho-D-glyceroyl phosphate. ATP + 3-Phospho-D-glycerate <=> ADP + 3-Phospho-D-glyceroyl phosphate (R01512, EC 2.7.2.3). Catalysed by phosphoglycerate kinase: HALLA_10880.
  3-Phospho-D-glyceroyl phosphate => D-Glyceraldehyde 3-phosphate. D-Glyceraldehyde 3-phosphate + Orthophosphate + NAD+ <=> 3-Phospho-D-glyceroyl phosphate + NADH + H+ (R01061, EC 1.2.1.59). Catalysed by glyceraldehyde-3-phosphate dehydrogenase (NAD(P)+) (phosphorylating): HALLA_06130.
  3-Phospho-D-glyceroyl phosphate => D-Glyceraldehyde 3-phosphate. D-Glyceraldehyde 3-phosphate + Orthophosphate + NADP+ <=> 3-Phospho-D-glyceroyl phosphate + NADPH + H+ (R01063, EC 1.2.1.59). Catalysed by glyceraldehyde-3-phosphate dehydrogenase (NAD(P)+) (phosphorylating): HALLA_06130.
  D-Glyceraldehyde 3-phosphate <=> Glycerone phosphate (R01015, EC 5.3.1.1). Catalysed by triosephosphate isomerase (TIM): HALLA_12635.
  D-Glyceraldehyde 3-phosphate + Glycerone phosphate => D-Fructose 1,6-bisphosphate. D-Fructose 1,6-bisphosphate <=> Glycerone phosphate + D-Glyceraldehyde 3-phosphate (R01068, EC 4.1.2.13). Catalysed by fructose-bisphosphate aldolase, class I: HALLA_08905, HALLA_13755.
  D-Fructose 1,6-bisphosphate => D-Fructose 6-phosphate. D-Fructose 1,6-bisphosphate + H2O <=> D-Fructose 6-phosphate + Orthophosphate (R00762, EC 3.1.3.11). Catalysed by fructose-1,6-bisphosphatase I: HALLA_08900, HALLA_13715.
  D-Erythrose 4-phosphate + Glycerone phosphate => Sedoheptulose 1,7-bisphosphate. Sedoheptulose 1,7-bisphosphate <=> Glycerone phosphate + D-Erythrose 4-phosphate (R01829, EC 4.1.2.13). Catalysed by fructose-bisphosphate aldolase, class I: HALLA_08905, HALLA_13755.
  D-Ribose 5-phosphate <=> D-Ribulose 5-phosphate (R01056, EC 5.3.1.6). Catalysed by ribose 5-phosphate isomerase A: HALLA_19415.
  Oxaloacetate => Phosphoenolpyruvate. ATP + Oxaloacetate <=> ADP + Phosphoenolpyruvate + CO2 (R00341, EC 4.1.1.49). Catalysed by phosphoenolpyruvate carboxykinase (ATP): HALLA_11230.
  (S)-Malate <=> Pyruvate + CO2. (S)-Malate + NADP+ <=> Pyruvate + CO2 + NADPH + H+ (R00216, EC 1.1.1.40). Catalysed by malate dehydrogenase (oxaloacetate-decarboxylating)(NADP+): HALLA_13765, HALLA_15400.

## Compounds on the reference map, across all species
H2O; CO2; Pyruvate; Oxaloacetate; L-Alanine; L-Aspartate; Phosphoenolpyruvate; D-Fructose 6-phosphate; Glycerone phosphate; D-Ribose 5-phosphate; D-Glyceraldehyde 3-phosphate; (S)-Malate; 3-Phospho-D-glycerate; D-Ribulose 5-phosphate; D-Xylulose 5-phosphate; 3-Phospho-D-glyceroyl phosphate; D-Erythrose 4-phosphate; D-Fructose 1,6-bisphosphate; Sedoheptulose 1,7-bisphosphate; D-Ribulose 1,5-bisphosphate; Sedoheptulose 7-phosphate

## Modules complete in this genome
  CAM (Crassulacean acid metabolism), dark (M00168)

## Related pathways
  Glycolysis / Gluconeogenesis; Phenylalanine, tyrosine and tryptophan biosynthesis; Glyoxylate and dicarboxylate metabolism; Other carbon fixation pathways
